IMP biosynthesis via de novo pathway in Salibacterium halotolerans

Class: Purine metabolism. Proteins placed by automatic annotation (unreviewed entries).

Sub-pathway: IMP from 5-formamido-1-(5-phospho-D-ribosyl)imidazole-4-carboxamide
Step 1 of 1: IMP cyclohydrolase (EC 3.5.4.10); phosphoribosylaminoimidazolecarboxamide formyltransferase (EC 2.1.2.3). Genes: purH (SAMN05518683_10498, A0A1I5PGA7)
  IMP + H2O = 5-formamido-1-(5-phospho-D-ribosyl)imidazole-4-carboxamide [RHEA:18445]
  (6R)-10-formyltetrahydrofolate + 5-amino-1-(5-phospho-beta-D-ribosyl)imidazole-4-carboxamide = 5-formamido-1-(5-phospho-D-ribosyl)imidazole-4-carboxamide + (6S)-5,6,7,8-tetrahydrofolate [RHEA:22192]

Sub-pathway: N(1)-(5-phospho-D-ribosyl)glycinamide from 5-phospho-alpha-D-ribose 1-diphosphate
Step 1 of 2: amidophosphoribosyltransferase (EC 2.4.2.14). Genes: purF (SAMN05518683_10495, A0A1I5PEL8)
  5-phospho-beta-D-ribosylamine + L-glutamate + diphosphate = 5-phospho-alpha-D-ribose 1-diphosphate + L-glutamine + H2O [RHEA:14905]
Step 2 of 2: phosphoribosylamine--glycine ligase (EC 6.3.4.13). Genes: purD (SAMN05518683_10499, A0A1I5PFF9)
  5-phospho-beta-D-ribosylamine + glycine + ATP = N(1)-(5-phospho-beta-D-ribosyl)glycinamide + ADP + phosphate + H(+) [RHEA:17453]

Sub-pathway: N(2)-formyl-N(1)-(5-phospho-D-ribosyl)glycinamide from N(1)-(5-phospho-D-ribosyl)glycinamide (10-formyl THF route)
Step 1 of 1: phosphoribosylglycinamide formyltransferase 1 (EC 2.1.2.2). Genes: purN (SAMN05518683_10497, A0A1I5PGC6)
  N(1)-(5-phospho-beta-D-ribosyl)glycinamide + (6R)-10-formyltetrahydrofolate = N(2)-formyl-N(1)-(5-phospho-beta-D-ribosyl)glycinamide + (6S)-5,6,7,8-tetrahydrofolate + H(+) [RHEA:15053]

Sub-pathway: 5-amino-1-(5-phospho-D-ribosyl)imidazole from N(2)-formyl-N(1)-(5-phospho-D-ribosyl)glycinamide
Step 1 of 2: phosphoribosylformylglycinamidine synthase (EC 6.3.5.3). Genes: purS (SAMN05518683_10492, A0A1I5PE43), purL (SAMN05518683_10494, A0A1I5PEI8)
  N(2)-formyl-N(1)-(5-phospho-beta-D-ribosyl)glycinamide + L-glutamine + ATP + H2O = 2-formamido-N(1)-(5-O-phospho-beta-D-ribosyl)acetamidine + L-glutamate + ADP + phosphate + H(+) [RHEA:17129]
Step 1 of 2: phosphoribosylformylglycinamidine synthase (EC 6.3.5.3); glutaminase (EC 3.5.1.2). Genes: purQ (SAMN05518683_10493, A0A1I5PE96)
  N(2)-formyl-N(1)-(5-phospho-beta-D-ribosyl)glycinamide + L-glutamine + ATP + H2O = 2-formamido-N(1)-(5-O-phospho-beta-D-ribosyl)acetamidine + L-glutamate + ADP + phosphate + H(+) [RHEA:17129]
  L-glutamine + H2O = L-glutamate + NH4(+) [RHEA:15889]
Step 2 of 2: phosphoribosylformylglycinamidine cyclo-ligase (EC 6.3.3.1). Genes: purM (SAMN05518683_10496, A0A1I5PFC6)
  2-formamido-N(1)-(5-O-phospho-beta-D-ribosyl)acetamidine + ATP = 5-amino-1-(5-phospho-beta-D-ribosyl)imidazole + ADP + phosphate + H(+) [RHEA:23032]

Sub-pathway: 5-amino-1-(5-phospho-D-ribosyl)imidazole-4-carboxylate from 5-amino-1-(5-phospho-D-ribosyl)imidazole (N5-CAIR route)
Step 1 of 2: 5-(carboxyamino)imidazole ribonucleotide synthase (EC 6.3.4.18). Genes: purK (SAMN05518683_10489, A0A1I5PFI6)
  5-amino-1-(5-phospho-beta-D-ribosyl)imidazole + hydrogencarbonate + ATP = 5-carboxyamino-1-(5-phospho-D-ribosyl)imidazole + ADP + phosphate + 2 H(+) [RHEA:19317]
Step 2 of 2: 5-(carboxyamino)imidazole ribonucleotide mutase (EC 5.4.99.18). Genes: purE (SAMN05518683_10488, A0A1I5PE01)
  5-carboxyamino-1-(5-phospho-D-ribosyl)imidazole + H(+) = 5-amino-1-(5-phospho-D-ribosyl)imidazole-4-carboxylate [RHEA:13193]

Sub-pathway: 5-amino-1-(5-phospho-D-ribosyl)imidazole-4-carboxamide from 5-amino-1-(5-phospho-D-ribosyl)imidazole-4-carboxylate
Step 1 of 2: phosphoribosylaminoimidazolesuccinocarboxamide synthase (EC 6.3.2.6). Genes: purC (SAMN05518683_10491, A0A1I5PEW4)
  5-amino-1-(5-phospho-D-ribosyl)imidazole-4-carboxylate + L-aspartate + ATP = (2S)-2-[5-amino-1-(5-phospho-beta-D-ribosyl)imidazole-4-carboxamido]succinate + ADP + phosphate + 2 H(+) [RHEA:22628]
Step 2 of 2: adenylosuccinate lyase (EC 4.3.2.2). Genes: SAMN05518683_10490 (A0A1I5PEC1)
  N(6)-(1,2-dicarboxyethyl)-AMP = fumarate + AMP [RHEA:16853]
  (2S)-2-[5-amino-1-(5-phospho-beta-D-ribosyl)imidazole-4-carboxamido]succinate = 5-amino-1-(5-phospho-beta-D-ribosyl)imidazole-4-carboxamide + fumarate [RHEA:23920]

Sub-pathway: formate from 10-formyl-5,6,7,8-tetrahydrofolate
Step 1 of 1: formyltetrahydrofolate deformylase (EC 3.5.1.10). Genes: purU (SAMN05518683_106165, A0A1I5R5H9)
  (6R)-10-formyltetrahydrofolate + H2O = (6S)-5,6,7,8-tetrahydrofolate + formate + H(+) [RHEA:19833]
